Organism: Streptomyces nodosus. Proteins placed by automatic annotation (unreviewed entries).

Sub-pathway: AMP from IMP
Step 1 of 2: adenylosuccinate synthase (EC 6.3.4.4). Genes: purA (SNOD_18065, A0A0B5DET0)
  IMP + L-aspartate + GTP = N(6)-(1,2-dicarboxyethyl)-AMP + GDP + phosphate + 2 H(+) [RHEA:15753]
Step 2 of 2: adenylosuccinate lyase (EC 4.3.2.2). Genes: SNOD_05640 (A0A0B5DEF7)
  N(6)-(1,2-dicarboxyethyl)-AMP = fumarate + AMP [RHEA:16853]
  (2S)-2-[5-amino-1-(5-phospho-beta-D-ribosyl)imidazole-4-carboxamido]succinate = 5-amino-1-(5-phospho-beta-D-ribosyl)imidazole-4-carboxamide + fumarate [RHEA:23920]

Pathway: AMP biosynthesis via de novo pathway (purine metabolism) in Streptomyces nodosus.
